Viral life cycle - HIV-1 - Corynebacterium wankanglinii
KEGG pathway cwk03250
Organism: Corynebacterium wankanglinii (Prokaryotes > Bacteria > Actinomycetota > Corynebacterium)
The steps and any description are KEGG's general ones. This genome's genes are matched to them by orthology.
Class: Genetic Information Processing > Information processing in viruses

Genes:
IA203_00825: peptidylprolyl isomerase [K03767; EC 5.2.1.8]
